A KEGG organism pathway
Organism: Spirosoma pollinicola (Prokaryotes > Bacteria > Bacteroidota > Spirosoma)
The steps and any description are KEGG's general ones. This genome's genes are matched to them by orthology.

[Genes]
CWM47_05550: aspartate racemase [K01779; EC 5.1.1.13]

The pathway described above: Nonribosomal peptide structures - Spirosoma pollinicola
KEGG pathway spir01054
Class: Metabolism > Metabolism of terpenoids and polyketides
